FAD biosynthesis in Megasphaera micronuciformis F0359

Class: Cofactor biosynthesis. Proteins placed by automatic annotation (unreviewed entries).

Sub-pathway: FAD from FMN
Step 1 of 1: FAD synthase (EC 2.7.7.2); riboflavin kinase (EC 2.7.1.26). Genes: ribF (HMPREF9429_01013, E2ZCR0)
  FMN + ATP + H(+) = FAD + diphosphate [RHEA:17237]
  riboflavin + ATP = FMN + ADP + H(+) [RHEA:14357]
